Tetrahydrofolate interconversion in Aspergillus wentii DTO 134E9

Class: One-carbon metabolism. Proteins placed by automatic annotation (unreviewed entries).

Member: glycine hydroxymethyltransferase (EC 2.1.2.1). Genes: ASPWEDRAFT_160656 (A0A1L9RA19), ASPWEDRAFT_36788 (A0A1L9RW31)
  (6R)-5,10-methylene-5,6,7,8-tetrahydrofolate + glycine + H2O = (6S)-5,6,7,8-tetrahydrofolate + L-serine [RHEA:15481]
Member: formate--tetrahydrofolate ligase (EC 6.3.4.3). Genes: ASPWEDRAFT_114042 (A0A1L9RG90)
  (6S)-5,6,7,8-tetrahydrofolate + formate + ATP = (6R)-10-formyltetrahydrofolate + ADP + phosphate [RHEA:20221]
Other members. Genes: ASPWEDRAFT_175485 (A0A1L9RB86), ASPWEDRAFT_43046 (A0A1L9RDK7)
